Pathway: Ribosome biogenesis in eukaryotes - Bacillus rossius redtenbacheri
KEGG pathway bror03008
Organism: Bacillus rossius redtenbacheri (Eukaryotes > Animals > Insects > other Insecta)
The steps and any description are KEGG's general ones. This genome's genes are matched to them by orthology.
Class: Genetic Information Processing > Translation

Ribosomes are the cellular factories responsible for making proteins. In eukaryotes, ribosome biogenesis involves the production and correct assembly of four rRNAs and about 80 ribosomal proteins. It requires hundreds of factors not present in the mature particle. In the absence of these proteins, ribosome biogenesis is stalled and cell growth is terminated even under optimal growth conditions. The primary pre-rRNA transcript is assembled into the 90S pre-ribosome, which contains both 40S and 60S assembly factors. Within this complex, the pre-rRNA is cleaved. pre-60S ribosomes are subjected to several sequential processing steps in the nucleoplasm involving numerous assembly intermediates before it is exported to the cytoplasm and matured into the 60S ribosomal subunit. The pre-40S ribosome is matured to the small ribosomal subunit in the cytoplasm by cleavage.

Genes:
Pop1 (134538763): ribonucleases P/MRP protein subunit POP1 [K01164; EC 3.1.26.5]
134543793: small subunit 18S ribosomal RNA [K01979]
134543798: small subunit 18S ribosomal RNA [K01979]
134543799: small subunit 18S ribosomal RNA [K01979]
134543803: small subunit 18S ribosomal RNA [K01979]
134543804: small subunit 18S ribosomal RNA [K01979]
134543812: small subunit 18S ribosomal RNA [K01979]
134543813: small subunit 18S ribosomal RNA [K01979]
134543867: small subunit 18S ribosomal RNA [K01979]
134543868: small subunit 18S ribosomal RNA [K01979]
134543911: small subunit 18S ribosomal RNA [K01979]
134543917: small subunit 18S ribosomal RNA [K01979]
134543922: small subunit 18S ribosomal RNA [K01979]
134543923: small subunit 18S ribosomal RNA [K01979]
134543988: small subunit 18S ribosomal RNA [K01979]
134544041: small subunit 18S ribosomal RNA [K01979]
134544104: small subunit 18S ribosomal RNA [K01979]
134544105: small subunit 18S ribosomal RNA [K01979]
134544109: small subunit 18S ribosomal RNA [K01979]
134544177: small subunit 18S ribosomal RNA [K01979]
134544180: small subunit 18S ribosomal RNA [K01979]
134544183: small subunit 18S ribosomal RNA [K01979]
134544202: small subunit 18S ribosomal RNA [K01979]
134544205: small subunit 18S ribosomal RNA [K01979]
134544210: small subunit 18S ribosomal RNA [K01979]
134544211: small subunit 18S ribosomal RNA [K01979]
134544229: small subunit 18S ribosomal RNA [K01979]
134544232: small subunit 18S ribosomal RNA [K01979]
134544235: small subunit 18S ribosomal RNA [K01979]
134544312: small subunit 18S ribosomal RNA [K01979]
134544372: small subunit 18S ribosomal RNA [K01979]
134544375: small subunit 18S ribosomal RNA [K01979]
134544385: small subunit 18S ribosomal RNA [K01979]
134544422: small subunit 18S ribosomal RNA [K01979]
134544426: small subunit 18S ribosomal RNA [K01979]
134544429: small subunit 18S ribosomal RNA [K01979]
134544432: small subunit 18S ribosomal RNA [K01979]
134544435: small subunit 18S ribosomal RNA [K01979]
134544438: small subunit 18S ribosomal RNA [K01979]
134544441: small subunit 18S ribosomal RNA [K01979]
134544444: small subunit 18S ribosomal RNA [K01979]
134544447: small subunit 18S ribosomal RNA [K01979]
134544450: small subunit 18S ribosomal RNA [K01979]
134544452: small subunit 18S ribosomal RNA [K01979]
134544455: small subunit 18S ribosomal RNA [K01979]
134544503: small subunit 18S ribosomal RNA [K01979]
134544506: small subunit 18S ribosomal RNA [K01979]
134544570: small subunit 18S ribosomal RNA [K01979]
134544573: small subunit 18S ribosomal RNA [K01979]
134544576: small subunit 18S ribosomal RNA [K01979]
134544580: small subunit 18S ribosomal RNA [K01979]
134544583: small subunit 18S ribosomal RNA [K01979]
134544586: small subunit 18S ribosomal RNA [K01979]
134544589: small subunit 18S ribosomal RNA [K01979]
134544606: small subunit 18S ribosomal RNA [K01979]
134544609: small subunit 18S ribosomal RNA [K01979]
134544612: small subunit 18S ribosomal RNA [K01979]
134544615: small subunit 18S ribosomal RNA [K01979]
134544617: small subunit 18S ribosomal RNA [K01979]
134544620: small subunit 18S ribosomal RNA [K01979]
134544675: small subunit 18S ribosomal RNA [K01979]
134544678: small subunit 18S ribosomal RNA [K01979]
134544682: small subunit 18S ribosomal RNA [K01979]
134544685: small subunit 18S ribosomal RNA [K01979]
134544731: small subunit 18S ribosomal RNA [K01979]
134544733: small subunit 18S ribosomal RNA [K01979]
134544736: small subunit 18S ribosomal RNA [K01979]
134544739: small subunit 18S ribosomal RNA [K01979]
134544742: small subunit 18S ribosomal RNA [K01979]
134544745: small subunit 18S ribosomal RNA [K01979]
134544748: small subunit 18S ribosomal RNA [K01979]
134544767: small subunit 18S ribosomal RNA [K01979]
134544772: small subunit 18S ribosomal RNA [K01979]
134544775: small subunit 18S ribosomal RNA [K01979]
134544836: small subunit 18S ribosomal RNA [K01979]
134544886: small subunit 18S ribosomal RNA [K01979]
134544889: small subunit 18S ribosomal RNA [K01979]
134544893: small subunit 18S ribosomal RNA [K01979]
134544896: small subunit 18S ribosomal RNA [K01979]
134544926: small subunit 18S ribosomal RNA [K01979]
134544929: small subunit 18S ribosomal RNA [K01979]
134544932: small subunit 18S ribosomal RNA [K01979]
134544934: small subunit 18S ribosomal RNA [K01979]
134544937: small subunit 18S ribosomal RNA [K01979]
134544992: small subunit 18S ribosomal RNA [K01979]
134545038: small subunit 18S ribosomal RNA [K01979]
134545046: small subunit 18S ribosomal RNA [K01979]
134545049: small subunit 18S ribosomal RNA [K01979]
134545052: small subunit 18S ribosomal RNA [K01979]
134545055: small subunit 18S ribosomal RNA [K01979]
134545064: small subunit 18S ribosomal RNA [K01979]
134545067: small subunit 18S ribosomal RNA [K01979]
134545070: small subunit 18S ribosomal RNA [K01979]
134545073: small subunit 18S ribosomal RNA [K01979]
134545075: small subunit 18S ribosomal RNA [K01979]
134545078: small subunit 18S ribosomal RNA [K01979]
134545081: small subunit 18S ribosomal RNA [K01979]
134545084: small subunit 18S ribosomal RNA [K01979]
134545095: small subunit 18S ribosomal RNA [K01979]
134545098: small subunit 18S ribosomal RNA [K01979]
134545120: small subunit 18S ribosomal RNA [K01979]
134545122: small subunit 18S ribosomal RNA [K01979]
134545125: small subunit 18S ribosomal RNA [K01979]
134545128: small subunit 18S ribosomal RNA [K01979]
134545133: small subunit 18S ribosomal RNA [K01979]
134545137: small subunit 18S ribosomal RNA [K01979]
134545140: small subunit 18S ribosomal RNA [K01979]
134545143: small subunit 18S ribosomal RNA [K01979]
134545157: small subunit 18S ribosomal RNA [K01979]
134545171: small subunit 18S ribosomal RNA [K01979]
134545174: small subunit 18S ribosomal RNA [K01979]
134545177: small subunit 18S ribosomal RNA [K01979]
134545180: small subunit 18S ribosomal RNA [K01979]
134545183: small subunit 18S ribosomal RNA [K01979]
134545186: small subunit 18S ribosomal RNA [K01979]
134545189: small subunit 18S ribosomal RNA [K01979]
134545192: small subunit 18S ribosomal RNA [K01979]
134545197: small subunit 18S ribosomal RNA [K01979]
134545200: small subunit 18S ribosomal RNA [K01979]
134545203: small subunit 18S ribosomal RNA [K01979]
134545213: small subunit 18S ribosomal RNA [K01979]
134545218: small subunit 18S ribosomal RNA [K01979]
134545221: small subunit 18S ribosomal RNA [K01979]
134545224: small subunit 18S ribosomal RNA [K01979]
134545226: small subunit 18S ribosomal RNA [K01979]
134545229: small subunit 18S ribosomal RNA [K01979]
134545232: small subunit 18S ribosomal RNA [K01979]
134545234: small subunit 18S ribosomal RNA [K01979]
134545237: small subunit 18S ribosomal RNA [K01979]
134545256: small subunit 18S ribosomal RNA [K01979]
134545259: small subunit 18S ribosomal RNA [K01979]
134545264: small subunit 18S ribosomal RNA [K01979]
134545267: small subunit 18S ribosomal RNA [K01979]
134545269: small subunit 18S ribosomal RNA [K01979]
134545272: small subunit 18S ribosomal RNA [K01979]
134545316: small subunit 18S ribosomal RNA [K01979]
134545319: small subunit 18S ribosomal RNA [K01979]
134545333: small subunit 18S ribosomal RNA [K01979]
134545336: small subunit 18S ribosomal RNA [K01979]
134545338: small subunit 18S ribosomal RNA [K01979]
134545340: small subunit 18S ribosomal RNA [K01979]
134545343: small subunit 18S ribosomal RNA [K01979]
134545346: small subunit 18S ribosomal RNA [K01979]
134545349: small subunit 18S ribosomal RNA [K01979]
134545353: small subunit 18S ribosomal RNA [K01979]
134545356: small subunit 18S ribosomal RNA [K01979]
134545359: small subunit 18S ribosomal RNA [K01979]
134545361: small subunit 18S ribosomal RNA [K01979]
134545364: small subunit 18S ribosomal RNA [K01979]
134545367: small subunit 18S ribosomal RNA [K01979]
134545369: small subunit 18S ribosomal RNA [K01979]
134545371: small subunit 18S ribosomal RNA [K01979]
134545375: small subunit 18S ribosomal RNA [K01979]
134545378: small subunit 18S ribosomal RNA [K01979]
134545380: small subunit 18S ribosomal RNA [K01979]
134545383: small subunit 18S ribosomal RNA [K01979]
134545386: small subunit 18S ribosomal RNA [K01979]
134545389: small subunit 18S ribosomal RNA [K01979]
134545392: small subunit 18S ribosomal RNA [K01979]
134545395: small subunit 18S ribosomal RNA [K01979]
134545401: small subunit 18S ribosomal RNA [K01979]
134545404: small subunit 18S ribosomal RNA [K01979]
134545429: small subunit 18S ribosomal RNA [K01979]
134545431: small subunit 18S ribosomal RNA [K01979]
134545433: small subunit 18S ribosomal RNA [K01979]
134545436: small subunit 18S ribosomal RNA [K01979]
134545440: small subunit 18S ribosomal RNA [K01979]
134545442: small subunit 18S ribosomal RNA [K01979]
134545447: small subunit 18S ribosomal RNA [K01979]
134545450: small subunit 18S ribosomal RNA [K01979]
134545453: small subunit 18S ribosomal RNA [K01979]
134545460: small subunit 18S ribosomal RNA [K01979]
134545463: small subunit 18S ribosomal RNA [K01979]
134545466: small subunit 18S ribosomal RNA [K01979]
134545469: small subunit 18S ribosomal RNA [K01979]
134545472: small subunit 18S ribosomal RNA [K01979]
134545475: small subunit 18S ribosomal RNA [K01979]
134545478: small subunit 18S ribosomal RNA [K01979]
134545481: small subunit 18S ribosomal RNA [K01979]
134545484: small subunit 18S ribosomal RNA [K01979]
134545487: small subunit 18S ribosomal RNA [K01979]
134545490: small subunit 18S ribosomal RNA [K01979]
134545494: small subunit 18S ribosomal RNA [K01979]
134545497: small subunit 18S ribosomal RNA [K01979]
134545499: small subunit 18S ribosomal RNA [K01979]
134545502: small subunit 18S ribosomal RNA [K01979]
134545504: small subunit 18S ribosomal RNA [K01979]
134545507: small subunit 18S ribosomal RNA [K01979]
134545510: small subunit 18S ribosomal RNA [K01979]
134545513: small subunit 18S ribosomal RNA [K01979]
134545516: small subunit 18S ribosomal RNA [K01979]
134545521: small subunit 18S ribosomal RNA [K01979]
134545524: small subunit 18S ribosomal RNA [K01979]
134545562: small subunit 18S ribosomal RNA [K01979]
134545564: small subunit 18S ribosomal RNA [K01979]
134545567: small subunit 18S ribosomal RNA [K01979]
134545570: small subunit 18S ribosomal RNA [K01979]
134545573: small subunit 18S ribosomal RNA [K01979]
134545574: small subunit 18S ribosomal RNA [K01979]
134545576: small subunit 18S ribosomal RNA [K01979]
134545579: small subunit 18S ribosomal RNA [K01979]
134545591: small subunit 18S ribosomal RNA [K01979]
134545593: small subunit 18S ribosomal RNA [K01979]
134545596: small subunit 18S ribosomal RNA [K01979]
134545598: small subunit 18S ribosomal RNA [K01979]
134545618: small subunit 18S ribosomal RNA [K01979]
134545621: small subunit 18S ribosomal RNA [K01979]
134545623: small subunit 18S ribosomal RNA [K01979]
134545626: small subunit 18S ribosomal RNA [K01979]
134545629: small subunit 18S ribosomal RNA [K01979]
134545632: small subunit 18S ribosomal RNA [K01979]
134545635: small subunit 18S ribosomal RNA [K01979]
134545667: small subunit 18S ribosomal RNA [K01979]
134545671: small subunit 18S ribosomal RNA [K01979]
134545683: small subunit 18S ribosomal RNA [K01979]
134545687: small subunit 18S ribosomal RNA [K01979]
134545690: small subunit 18S ribosomal RNA [K01979]
134545693: small subunit 18S ribosomal RNA [K01979]
134545696: small subunit 18S ribosomal RNA [K01979]
134545699: small subunit 18S ribosomal RNA [K01979]
134545714: small subunit 18S ribosomal RNA [K01979]
134545717: small subunit 18S ribosomal RNA [K01979]
134545720: small subunit 18S ribosomal RNA [K01979]
134545723: small subunit 18S ribosomal RNA [K01979]
134545727: small subunit 18S ribosomal RNA [K01979]
134545729: small subunit 18S ribosomal RNA [K01979]
134545732: small subunit 18S ribosomal RNA [K01979]
134545766: small subunit 18S ribosomal RNA [K01979]
134545768: small subunit 18S ribosomal RNA [K01979]
134545771: small subunit 18S ribosomal RNA [K01979]
134545774: small subunit 18S ribosomal RNA [K01979]
134545777: small subunit 18S ribosomal RNA [K01979]
134545780: small subunit 18S ribosomal RNA [K01979]
134545787: small subunit 18S ribosomal RNA [K01979]
134545792: small subunit 18S ribosomal RNA [K01979]
134545971: small subunit 18S ribosomal RNA [K01979]
134545976: small subunit 18S ribosomal RNA [K01979]
134545979: small subunit 18S ribosomal RNA [K01979]
134545985: small subunit 18S ribosomal RNA [K01979]
134545989: small subunit 18S ribosomal RNA [K01979]
134545992: small subunit 18S ribosomal RNA [K01979]
134545996: small subunit 18S ribosomal RNA [K01979]
134546053: small subunit 18S ribosomal RNA [K01979]
134546057: small subunit 18S ribosomal RNA [K01979]
134546059: small subunit 18S ribosomal RNA [K01979]
134546134: small subunit 18S ribosomal RNA [K01979]
134543794: large subunit 28S/25S ribosomal RNA [K01982]
134543796: large subunit 28S/25S ribosomal RNA [K01982]
134543800: large subunit 28S/25S ribosomal RNA [K01982]
134543805: large subunit 28S/25S ribosomal RNA [K01982]
134543810: large subunit 28S/25S ribosomal RNA [K01982]
134543814: large subunit 28S/25S ribosomal RNA [K01982]
134543869: large subunit 28S/25S ribosomal RNA [K01982]
134543912: large subunit 28S/25S ribosomal RNA [K01982]
134543918: large subunit 28S/25S ribosomal RNA [K01982]
134543924: large subunit 28S/25S ribosomal RNA [K01982]
134543989: large subunit 28S/25S ribosomal RNA [K01982]
134544042: large subunit 28S/25S ribosomal RNA [K01982]
134544106: large subunit 28S/25S ribosomal RNA [K01982]
134544110: large subunit 28S/25S ribosomal RNA [K01982]
134544181: large subunit 28S/25S ribosomal RNA [K01982]
134544184: large subunit 28S/25S ribosomal RNA [K01982]
134544200: large subunit 28S/25S ribosomal RNA [K01982]
134544203: large subunit 28S/25S ribosomal RNA [K01982]
134544206: large subunit 28S/25S ribosomal RNA [K01982]
134544208: large subunit 28S/25S ribosomal RNA [K01982]
134544212: large subunit 28S/25S ribosomal RNA [K01982]
134544233: large subunit 28S/25S ribosomal RNA [K01982]
134544236: large subunit 28S/25S ribosomal RNA [K01982]
134544313: large subunit 28S/25S ribosomal RNA [K01982]
134544373: large subunit 28S/25S ribosomal RNA [K01982]
134544376: large subunit 28S/25S ribosomal RNA [K01982]
134544386: large subunit 28S/25S ribosomal RNA [K01982]
134544423: large subunit 28S/25S ribosomal RNA [K01982]
134544427: large subunit 28S/25S ribosomal RNA [K01982]
134544430: large subunit 28S/25S ribosomal RNA [K01982]
134544433: large subunit 28S/25S ribosomal RNA [K01982]
134544436: large subunit 28S/25S ribosomal RNA [K01982]
134544439: large subunit 28S/25S ribosomal RNA [K01982]
134544442: large subunit 28S/25S ribosomal RNA [K01982]
134544445: large subunit 28S/25S ribosomal RNA [K01982]
134544448: large subunit 28S/25S ribosomal RNA [K01982]
134544453: large subunit 28S/25S ribosomal RNA [K01982]
134544456: large subunit 28S/25S ribosomal RNA [K01982]
134544504: large subunit 28S/25S ribosomal RNA [K01982]
134544507: large subunit 28S/25S ribosomal RNA [K01982]
134544571: large subunit 28S/25S ribosomal RNA [K01982]
134544574: large subunit 28S/25S ribosomal RNA [K01982]
134544577: large subunit 28S/25S ribosomal RNA [K01982]
134544584: large subunit 28S/25S ribosomal RNA [K01982]
134544587: large subunit 28S/25S ribosomal RNA [K01982]
134544590: large subunit 28S/25S ribosomal RNA [K01982]
134544607: large subunit 28S/25S ribosomal RNA [K01982]
134544610: large subunit 28S/25S ribosomal RNA [K01982]
134544613: large subunit 28S/25S ribosomal RNA [K01982]
134544618: large subunit 28S/25S ribosomal RNA [K01982]
134544621: large subunit 28S/25S ribosomal RNA [K01982]
134544673: large subunit 28S/25S ribosomal RNA [K01982]
134544676: large subunit 28S/25S ribosomal RNA [K01982]
134544679: large subunit 28S/25S ribosomal RNA [K01982]
134544683: large subunit 28S/25S ribosomal RNA [K01982]
134544686: large subunit 28S/25S ribosomal RNA [K01982]
134544732: large subunit 28S/25S ribosomal RNA [K01982]
134544740: large subunit 28S/25S ribosomal RNA [K01982]
134544743: large subunit 28S/25S ribosomal RNA [K01982]
134544746: large subunit 28S/25S ribosomal RNA [K01982]
134544749: large subunit 28S/25S ribosomal RNA [K01982]
134544768: large subunit 28S/25S ribosomal RNA [K01982]
134544773: large subunit 28S/25S ribosomal RNA [K01982]
134544776: large subunit 28S/25S ribosomal RNA [K01982]
134544838: large subunit 28S/25S ribosomal RNA [K01982]
134544887: large subunit 28S/25S ribosomal RNA [K01982]
134544891: large subunit 28S/25S ribosomal RNA [K01982]
134544894: large subunit 28S/25S ribosomal RNA [K01982]
134544927: large subunit 28S/25S ribosomal RNA [K01982]
134544930: large subunit 28S/25S ribosomal RNA [K01982]
134544935: large subunit 28S/25S ribosomal RNA [K01982]
134544938: large subunit 28S/25S ribosomal RNA [K01982]
134544993: large subunit 28S/25S ribosomal RNA [K01982]
134545039: large subunit 28S/25S ribosomal RNA [K01982]
134545050: large subunit 28S/25S ribosomal RNA [K01982]
134545053: large subunit 28S/25S ribosomal RNA [K01982]
134545056: large subunit 28S/25S ribosomal RNA [K01982]
134545065: large subunit 28S/25S ribosomal RNA [K01982]
134545071: large subunit 28S/25S ribosomal RNA [K01982]
134545076: large subunit 28S/25S ribosomal RNA [K01982]
134545079: large subunit 28S/25S ribosomal RNA [K01982]
134545086: large subunit 28S/25S ribosomal RNA [K01982]
134545096: large subunit 28S/25S ribosomal RNA [K01982]
134545102: large subunit 28S/25S ribosomal RNA [K01982]
134545123: large subunit 28S/25S ribosomal RNA [K01982]
134545126: large subunit 28S/25S ribosomal RNA [K01982]
134545134: large subunit 28S/25S ribosomal RNA [K01982]
134545138: large subunit 28S/25S ribosomal RNA [K01982]
134545141: large subunit 28S/25S ribosomal RNA [K01982]
134545144: large subunit 28S/25S ribosomal RNA [K01982]
134545178: large subunit 28S/25S ribosomal RNA [K01982]
134545184: large subunit 28S/25S ribosomal RNA [K01982]
134545187: large subunit 28S/25S ribosomal RNA [K01982]
134545193: large subunit 28S/25S ribosomal RNA [K01982]
134545198: large subunit 28S/25S ribosomal RNA [K01982]
134545201: large subunit 28S/25S ribosomal RNA [K01982]
134545204: large subunit 28S/25S ribosomal RNA [K01982]
134545214: large subunit 28S/25S ribosomal RNA [K01982]
134545227: large subunit 28S/25S ribosomal RNA [K01982]
134545233: large subunit 28S/25S ribosomal RNA [K01982]
134545238: large subunit 28S/25S ribosomal RNA [K01982]
134545257: large subunit 28S/25S ribosomal RNA [K01982]
134545265: large subunit 28S/25S ribosomal RNA [K01982]
134545270: large subunit 28S/25S ribosomal RNA [K01982]
134545273: large subunit 28S/25S ribosomal RNA [K01982]
134545317: large subunit 28S/25S ribosomal RNA [K01982]
134545320: large subunit 28S/25S ribosomal RNA [K01982]
134545337: large subunit 28S/25S ribosomal RNA [K01982]
134545341: large subunit 28S/25S ribosomal RNA [K01982]
134545344: large subunit 28S/25S ribosomal RNA [K01982]
134545347: large subunit 28S/25S ribosomal RNA [K01982]
134545350: large subunit 28S/25S ribosomal RNA [K01982]
134545354: large subunit 28S/25S ribosomal RNA [K01982]
134545357: large subunit 28S/25S ribosomal RNA [K01982]
134545362: large subunit 28S/25S ribosomal RNA [K01982]
134545365: large subunit 28S/25S ribosomal RNA [K01982]
134545368: large subunit 28S/25S ribosomal RNA [K01982]
134545372: large subunit 28S/25S ribosomal RNA [K01982]
134545376: large subunit 28S/25S ribosomal RNA [K01982]
134545384: large subunit 28S/25S ribosomal RNA [K01982]
134545387: large subunit 28S/25S ribosomal RNA [K01982]
134545390: large subunit 28S/25S ribosomal RNA [K01982]
134545393: large subunit 28S/25S ribosomal RNA [K01982]
134545396: large subunit 28S/25S ribosomal RNA [K01982]
134545402: large subunit 28S/25S ribosomal RNA [K01982]
134545405: large subunit 28S/25S ribosomal RNA [K01982]
134545434: large subunit 28S/25S ribosomal RNA [K01982]
134545437: large subunit 28S/25S ribosomal RNA [K01982]
134545443: large subunit 28S/25S ribosomal RNA [K01982]
134545448: large subunit 28S/25S ribosomal RNA [K01982]
134545451: large subunit 28S/25S ribosomal RNA [K01982]
134545454: large subunit 28S/25S ribosomal RNA [K01982]
134545461: large subunit 28S/25S ribosomal RNA [K01982]
134545464: large subunit 28S/25S ribosomal RNA [K01982]
134545467: large subunit 28S/25S ribosomal RNA [K01982]
134545470: large subunit 28S/25S ribosomal RNA [K01982]
134545473: large subunit 28S/25S ribosomal RNA [K01982]
134545476: large subunit 28S/25S ribosomal RNA [K01982]
134545485: large subunit 28S/25S ribosomal RNA [K01982]
134545488: large subunit 28S/25S ribosomal RNA [K01982]
134545491: large subunit 28S/25S ribosomal RNA [K01982]
134545495: large subunit 28S/25S ribosomal RNA [K01982]
134545505: large subunit 28S/25S ribosomal RNA [K01982]
134545508: large subunit 28S/25S ribosomal RNA [K01982]
134545511: large subunit 28S/25S ribosomal RNA [K01982]
134545514: large subunit 28S/25S ribosomal RNA [K01982]
134545522: large subunit 28S/25S ribosomal RNA [K01982]
134545525: large subunit 28S/25S ribosomal RNA [K01982]
134545565: large subunit 28S/25S ribosomal RNA [K01982]
134545568: large subunit 28S/25S ribosomal RNA [K01982]
134545571: large subunit 28S/25S ribosomal RNA [K01982]
134545577: large subunit 28S/25S ribosomal RNA [K01982]
134545594: large subunit 28S/25S ribosomal RNA [K01982]
134545619: large subunit 28S/25S ribosomal RNA [K01982]
134545624: large subunit 28S/25S ribosomal RNA [K01982]
134545627: large subunit 28S/25S ribosomal RNA [K01982]
134545630: large subunit 28S/25S ribosomal RNA [K01982]
134545633: large subunit 28S/25S ribosomal RNA [K01982]
134545672: large subunit 28S/25S ribosomal RNA [K01982]
134545684: large subunit 28S/25S ribosomal RNA [K01982]
134545688: large subunit 28S/25S ribosomal RNA [K01982]
134545691: large subunit 28S/25S ribosomal RNA [K01982]
134545694: large subunit 28S/25S ribosomal RNA [K01982]
134545697: large subunit 28S/25S ribosomal RNA [K01982]
134545700: large subunit 28S/25S ribosomal RNA [K01982]
134545715: large subunit 28S/25S ribosomal RNA [K01982]
134545718: large subunit 28S/25S ribosomal RNA [K01982]
134545721: large subunit 28S/25S ribosomal RNA [K01982]
134545724: large subunit 28S/25S ribosomal RNA [K01982]
134545730: large subunit 28S/25S ribosomal RNA [K01982]
134545769: large subunit 28S/25S ribosomal RNA [K01982]
134545772: large subunit 28S/25S ribosomal RNA [K01982]
134545775: large subunit 28S/25S ribosomal RNA [K01982]
134545782: large subunit 28S/25S ribosomal RNA [K01982]
134545788: large subunit 28S/25S ribosomal RNA [K01982]
134545793: large subunit 28S/25S ribosomal RNA [K01982]
134545977: large subunit 28S/25S ribosomal RNA [K01982]
134545990: large subunit 28S/25S ribosomal RNA [K01982]
134545997: large subunit 28S/25S ribosomal RNA [K01982]
134546054: large subunit 28S/25S ribosomal RNA [K01982]
134546060: large subunit 28S/25S ribosomal RNA [K01982]
134546135: large subunit 28S/25S ribosomal RNA [K01982]
134543792: 5.8S ribosomal RNA [K01986]
134543801: 5.8S ribosomal RNA [K01986]
134543919: 5.8S ribosomal RNA [K01986]
134543987: 5.8S ribosomal RNA [K01986]
134544040: 5.8S ribosomal RNA [K01986]
134544204: 5.8S ribosomal RNA [K01986]
134544207: 5.8S ribosomal RNA [K01986]
134544231: 5.8S ribosomal RNA [K01986]
134544311: 5.8S ribosomal RNA [K01986]
134544431: 5.8S ribosomal RNA [K01986]
134544572: 5.8S ribosomal RNA [K01986]
134544611: 5.8S ribosomal RNA [K01986]
134544619: 5.8S ribosomal RNA [K01986]
134544738: 5.8S ribosomal RNA [K01986]
134544741: 5.8S ribosomal RNA [K01986]
134544744: 5.8S ribosomal RNA [K01986]
134544747: 5.8S ribosomal RNA [K01986]
134544766: 5.8S ribosomal RNA [K01986]
134544892: 5.8S ribosomal RNA [K01986]
134545054: 5.8S ribosomal RNA [K01986]
134545077: 5.8S ribosomal RNA [K01986]
134545094: 5.8S ribosomal RNA [K01986]
134545173: 5.8S ribosomal RNA [K01986]
134545179: 5.8S ribosomal RNA [K01986]
134545196: 5.8S ribosomal RNA [K01986]
134545342: 5.8S ribosomal RNA [K01986]
134545348: 5.8S ribosomal RNA [K01986]
134545360: 5.8S ribosomal RNA [K01986]
134545363: 5.8S ribosomal RNA [K01986]
134545382: 5.8S ribosomal RNA [K01986]
134545388: 5.8S ribosomal RNA [K01986]
134545477: 5.8S ribosomal RNA [K01986]
134545483: 5.8S ribosomal RNA [K01986]
134545493: 5.8S ribosomal RNA [K01986]
134545622: 5.8S ribosomal RNA [K01986]
134545634: 5.8S ribosomal RNA [K01986]
134545692: 5.8S ribosomal RNA [K01986]
134545791: 5.8S ribosomal RNA [K01986]
134545970: 5.8S ribosomal RNA [K01986]
CkIIalpha (134542184): casein kinase II subunit alpha isoform X1 [K03097; EC 2.7.11.1]
CkIIbeta (134534777): casein kinase II subunit beta [K03115]
eIF6 (134540541): translation initiation factor 6 [K03264]
Pop5 (134533815): ribonuclease P/MRP protein subunit POP5 isoform X1 [K03537; EC 3.1.26.5]
Pop4 (134533803): ribonuclease P protein subunit p29 isoform X1 [K03538; EC 3.1.26.5]
Rpp30 (134537778): ribonuclease P protein subunit p30 isoform X1 [K03539; EC 3.1.26.5]
134539459: ribonuclease 3-like isoform X1 [K03685; EC 3.1.26.3]
Non1 (134540000): nucleolar GTP-binding protein [K06943]
RIOK1 (134530367): serine/threonine-protein kinase RIO1 isoform X1 [K07178; EC 2.7.11.1]
RIOK2 (134527165): serine/threonine-protein kinase RIO2 isoform X1 [K07179; EC 2.7.11.1]
Nmd3 (134542832): 60S ribosomal export protein NMD3 [K07562]
Ran (134532999): GTP-binding nuclear protein Ran [K07936]
Rtc1 (134539725): RNA 3'-terminal phosphate cyclase-like protein [K11108]
134527978: H/ACA ribonucleoprotein complex subunit 1 [K11128]
NHP2 (134540876): H/ACA ribonucleoprotein complex subunit 2 [K11129]
Nop60B (134540738): H/ACA ribonucleoprotein complex subunit 4 [K11131; EC 5.4.99.-]
134534797: RNA-binding protein NOB1 [K11883]
pcm (134531598): 5'-3' exoribonuclease 1 [K12618; EC 3.1.13.-]
Rat1 (134536285): 5'-3' exoribonuclease 2 [K12619; EC 3.1.13.-]
hoip (134543290): U4/U6 small nuclear ribonucleoprotein SNU13 [K12845]
134541588: oligoribonuclease [K13288; EC 3.1.-.-]
Nxt1 (134535500): NTF2-related export protein 1/2 [K14285]
emb (134542070): exportin-1 [K14290]
l(1)G0020 (134533995): N-acetyltransferase 10 [K14521; EC 2.3.1.-]
134542636: uncharacterized protein LOC134542636 isoform X1 [K14523; EC 3.1.26.5]
Rpp25 (134536692): ribonuclease P protein subunit p25-like protein isoform X1 [K14525; EC 3.1.26.5]
134527799: ribonuclease P protein subunit p20-like isoform X1 [K14527; EC 3.1.26.5]
134534268: ribosome assembly protein 1 [K14536; EC 3.6.5.-]
Ns2 (134533981): nuclear GTP-binding protein [K14537]
Ns1 (134528442): nuclear GTP-binding protein [K14538]
Ns3 (134538099): large subunit GTPase 1 [K14539; EC 3.6.1.-]
Mat89Ba (134527140): U3 small nucleolar RNA-associated protein 22 [K14544]
134530354: ribosomal RNA-processing protein 7 [K14545]
134534932: U3 small nucleolar RNA-associated protein 5 [K14546]
l(3)72Dn (134539505): U3 small nucleolar RNA-associated protein 4 [K14548]
134530583: U3 small nucleolar RNA-associated protein 15 [K14549]
l(2)k09022 (134537809): U3 small nucleolar RNA-associated protein 10 [K14550]
l(2)05287 (134536931): NET1-associated nuclear protein 1 (U3 small nucleolar RNA-associated protein 17) [K14552]
wcd (134534292): U3 small nucleolar RNA-associated protein 18 [K14553]
134530544: U3 small nucleolar RNA-associated protein 21 [K14554]
134541272: U3 small nucleolar RNA-associated protein 13 [K14555]
134528497: U3 small nucleolar RNA-associated protein 12 [K14556]
134534088: U3 small nucleolar RNA-associated protein 6 [K14557]
134536974: periodic tryptophan protein 2 [K14558]
134540021: U3 small nucleolar RNA-associated protein MPP10 [K14559]
134531741: U3 small nucleolar ribonucleoprotein protein IMP3 [K14560]
134527417: U3 small nucleolar ribonucleoprotein protein IMP4 [K14561]
Fib (134534936): rRNA 2'-O-methyltransferase fibrillarin [K14563; EC 2.1.1.-]
Nop56 (134534126): nucleolar protein 56 [K14564]
nop5 (134534008): nucleolar protein 58 [K14565]
Bka (134542053): U3 small nucleolar RNA-associated protein 24 [K14566]
134528269: ribosomal RNA small subunit methyltransferase NEP1 [K14568; EC 2.1.1.260]
134536265: ribosome biogenesis protein BMS1 [K14569]
134532833: uncharacterized protein LOC134532833 isoform X1 [K14570; EC 3.1.-.-]
134538415: nuclear valosin-containing protein-like [K14571]
134538417: nuclear valosin-containing protein-like isoform X1 [K14571]
134538813: nucleolar protein 4 [K14573]
Sbds (134530104): ribosome maturation protein SDO1 [K14574]
134542582: ATPase family gene 2 protein homolog A [K14575]
Ak6 (134542094): adenylate kinase isoenzyme 6 [K18532; EC 2.7.4.3]
